Pantothenate and CoA biosynthesis - Corynebacterium rhinophilum
KEGG pathway crhn00770
Organism: Corynebacterium rhinophilum (Prokaryotes > Bacteria > Actinomycetota > Corynebacterium)
Projected from a reference pathway through KEGG orthologs, so not all of it need apply to this organism.
Only part of this genome's gene assignments is listed here.
Class: Metabolism > Metabolism of cofactors and vitamins

Coenzyme A biosynthesis, pantothenate => CoA (module M00120, complete in this genome)
Step 1: Pantothenate => D-4'-Phosphopantothenate. ATP + Pantothenate <=> ADP + D-4'-Phosphopantothenate (R03018, EC 2.7.1.33). Catalysed by type I pantothenate kinase: coaA (QP973_004650).
Step 2: D-4'-Phosphopantothenate => (R)-4'-Phosphopantothenoyl-L-cysteine. Reaction R04230 or R04231.
Step 3: (R)-4'-Phosphopantothenoyl-L-cysteine => Pantetheine 4'-phosphate. Reaction R03269.
Step 4: Pantetheine 4'-phosphate <=> Dephospho-CoA. ATP + Pantetheine 4'-phosphate <=> Diphosphate + Dephospho-CoA (R03035, EC 2.7.7.3). Catalysed by pantetheine-phosphate adenylyltransferase: coaD (QP973_005820).
Step 5: Dephospho-CoA => CoA. ATP + Dephospho-CoA <=> ADP + CoA (R00130, EC 2.7.1.24). Catalysed by dephospho-CoA kinase: coaE (QP973_005890).

Further reactions
- 3-Methyl-2-oxobutanoic acid => 2-Dehydropantoate. 5,10-Methylenetetrahydrofolate + 3-Methyl-2-oxobutanoic acid + H2O <=> Tetrahydrofolate + 2-Dehydropantoate (R01226, EC 2.1.2.11). Catalysed by 3-methyl-2-oxobutanoate hydroxymethyltransferase: panB (QP973_009430).
- L-Valine <=> 3-Methyl-2-oxobutanoic acid. L-Valine + 2-Oxoglutarate <=> 3-Methyl-2-oxobutanoic acid + L-Glutamate (R01214, EC 2.6.1.42). Catalysed by branched-chain amino acid aminotransferase: QP973_008520.
- Pyruvate => (S)-2-Acetolactate. (S)-2-Acetolactate + CO2 <=> 2 Pyruvate (R00226, EC 2.2.1.6). Catalysed by acetolactate synthase I/III small subunit: ilvN (QP973_005630).
- (S)-2-Acetolactate => (R)-2,3-Dihydroxy-3-methylbutanoate. (R)-2,3-Dihydroxy-3-methylbutanoate + NADP+ <=> (S)-2-Acetolactate + NADPH + H+ (R04439, EC 1.1.1.86). Catalysed by ketol-acid reductoisomerase: ilvC (QP973_005635).
- (R)-2,3-Dihydroxy-3-methylbutanoate => 3-Methyl-2-oxobutanoic acid. (R)-2,3-Dihydroxy-3-methylbutanoate <=> 3-Methyl-2-oxobutanoic acid + H2O (R04441, EC 4.2.1.9). Catalysed by dihydroxy-acid dehydratase: ilvD (QP973_005615).
- Pantetheine => Pantetheine 4'-phosphate. ATP + Pantetheine <=> ADP + Pantetheine 4'-phosphate (R02971, EC 2.7.1.33). Catalysed by type I pantothenate kinase: coaA.
- N-((R)-Pantothenoyl)-L-cysteine => (R)-4'-Phosphopantothenoyl-L-cysteine. ATP + N-((R)-Pantothenoyl)-L-cysteine <=> ADP + (R)-4'-Phosphopantothenoyl-L-cysteine (R04391, EC 2.7.1.33). Catalysed by type I pantothenate kinase: coaA.

Modules complete in this genome
- Valine/isoleucine biosynthesis, pyruvate => valine / 2-oxobutanoate => isoleucine (M00019)
- Coenzyme A biosynthesis, pantothenate => CoA (M00120)
